Transport, extracellular in Corynebacterium ulcerans BR AD22
Subsystem of AGORA2 Corynebacterium ulcerans BR AD22, a genome-scale metabolic model of Corynebacterium ulcerans BR AD22, version 2.01. It holds 114 reactions and 88 genes.

1. 1,2 diacylglycerol transport (extracellular to cytoplasm, n-C18:0)
   1,2-Diacyl-sn-glycerol (dioctadecanoyl, n-C18:0) [extracellular space] -> 1,2-Diacyl-sn-glycerol (dioctadecanoyl, n-C18:0) [cytosol]

2. N-Acetyl-D-glucosamine transport via PEP:Pyr PTS, EC 2.7.1.69
   N-acetyl-D-glucosamine [extracellular space] + Phosphoenolpyruvate [cytosol] -> N-acetyl-D-glucosamine 6-phosphate(2-) [cytosol] + Pyruvate [cytosol]
   Genes: CULC22_RS00830 and unknown gene and CULC22_RS00830 and CULC22_RS06805
   MetaNetX MNXR81468

3. acetate transporter
   Acetate [extracellular space] <-> Acetate [cytosol]

4. L-alanyl-L-aspartate transport via ABC system
   L-alanyl-L-aspartate [extracellular space] + ATP [cytosol] + H2O [cytosol] -> ADP [cytosol] + L-alanyl-L-aspartate [cytosol] + H+ [cytosol] + phosphate [cytosol]
   Genes: CULC22_RS02075 or (CULC22_RS04895 or CULC22_RS11670 or CULC22_RS02070) or (CULC22_RS08345 or CULC22_RS10820 or CULC22_RS04095) or (CULC22_RS02065 or CULC22_RS04905 or CULC22_RS06470)
   MetaNetX MNXR66728

5. L-alanyl-L-glutamine transport via ABC system
   L-alanyl-L-glutamine [extracellular space] + ATP [cytosol] + H2O [cytosol] -> ADP [cytosol] + L-alanyl-L-glutamine [cytosol] + H+ [cytosol] + phosphate [cytosol]
   Genes: CULC22_RS02075 or (CULC22_RS11670 or CULC22_RS02070 or CULC22_RS04895) or (CULC22_RS08345 or CULC22_RS10820 or CULC22_RS04095) or (CULC22_RS02065 or CULC22_RS06470 or CULC22_RS04905)
   MetaNetX MNXR66733

6. L-alanyl-L-glutamate transport via ABC system
   L-alanyl-L-glutamate [extracellular space] + ATP [cytosol] + H2O [cytosol] -> ADP [cytosol] + L-alanyl-L-glutamate [cytosol] + H+ [cytosol] + phosphate [cytosol]
   Genes: CULC22_RS02075 or (CULC22_RS11670 or CULC22_RS02070 or CULC22_RS04895) or (CULC22_RS04095 or CULC22_RS10820 or CULC22_RS08345) or (CULC22_RS02065 or CULC22_RS04905 or CULC22_RS06470)
   MetaNetX MNXR27782

7. L-alanylglycine transport via ABC system
   L-alanylglycine [extracellular space] + ATP [cytosol] + H2O [cytosol] -> ADP [cytosol] + L-alanylglycine [cytosol] + H+ [cytosol] + phosphate [cytosol]
   Genes: CULC22_RS02075 or (CULC22_RS02070 or CULC22_RS11670 or CULC22_RS04895) or (CULC22_RS08345 or CULC22_RS10820 or CULC22_RS04095) or (CULC22_RS02065 or CULC22_RS06470 or CULC22_RS04905)
   MetaNetX MNXR66734

8. L-alanyl-L-histidine transport via ABC system
   L-alanyl-L-histidine [extracellular space] + ATP [cytosol] + H2O [cytosol] -> ADP [cytosol] + L-alanyl-L-histidine [cytosol] + H+ [cytosol] + phosphate [cytosol]
   Genes: CULC22_RS02075 or (CULC22_RS04895 or CULC22_RS11670 or CULC22_RS02070) or (CULC22_RS08345 or CULC22_RS10820 or CULC22_RS04095) or (CULC22_RS02065 or CULC22_RS06470 or CULC22_RS04905)
   MetaNetX MNXR66735

9. L-alanyl-L-leucine transport via ABC system
   L-alanyl-L-leucine [extracellular space] + ATP [cytosol] + H2O [cytosol] -> ADP [cytosol] + L-alanyl-L-leucine [cytosol] + H+ [cytosol] + phosphate [cytosol]
   Genes: CULC22_RS02075 or (CULC22_RS02070 or CULC22_RS11670 or CULC22_RS04895) or (CULC22_RS08345 or CULC22_RS10820 or CULC22_RS04095) or (CULC22_RS02065 or CULC22_RS06470 or CULC22_RS04905)
   MetaNetX MNXR66736

10. L-alanyl-L-threonine transport via ABC system
   L-alanyl-L-threonine [extracellular space] + ATP [cytosol] + H2O [cytosol] -> ADP [cytosol] + L-alanyl-L-threonine [cytosol] + H+ [cytosol] + phosphate [cytosol]
   Genes: CULC22_RS02075 or (CULC22_RS04895 or CULC22_RS02070 or CULC22_RS11670) or (CULC22_RS04095 or CULC22_RS10820 or CULC22_RS08345) or (CULC22_RS02065 or CULC22_RS06470 or CULC22_RS04905)
   MetaNetX MNXR79909

11. Alanine-Sodium symporter
   L-alanine [extracellular space] + Sodium [extracellular space] <-> L-alanine [cytosol] + Sodium [cytosol]
   Genes: CULC22_RS11245
   MetaNetX MNXR637

12. arbutin transport via PEP:Pyr PTS
   Arbutin [extracellular space] + Phosphoenolpyruvate [cytosol] -> Arbutin 6-phosphate [cytosol] + Pyruvate [cytosol]
   Genes: unknown gene and CULC22_RS06805 and CULC22_RS05040 and CULC22_RS05040 and CULC22_RS05040
   MetaNetX MNXR27756

13. L-arabinose transport via ABC system, EC 3.6.3.17
   L-arabinose [extracellular space] + ATP [cytosol] + H2O [cytosol] -> ADP [cytosol] + L-arabinose [cytosol] + H+ [cytosol] + phosphate [cytosol]
   MetaNetX MNXR774

14. Biotin transport via ABC system
   ATP [cytosol] + Biotin [extracellular space] + H2O [cytosol] -> ADP [cytosol] + Biotin [cytosol] + H+ [cytosol] + phosphate [cytosol]
   Genes: 945712.3.1406_16.peg or 945712.3.1407_18.peg or 945712.3.1408_17.peg
   MetaNetX MNXR27598

15. Benzamide transport via proton symport
   Benzamide [extracellular space] + H+ [extracellular space] <-> Benzamide [cytosol] + H+ [cytosol]

16. beta-glucuronidase reaction product export Benzoate
   benzoate [cytosol] -> benzoate [extracellular space]

17. Calcium transport via proton antiport, irreversible
   calcium(2+) [extracellular space] + H+ [cytosol] -> calcium(2+) [cytosol] + H+ [extracellular space]
   MetaNetX MNXR1036

18. Cob(1)alamin transport via ABC system, EC 3.6.3.33
   ATP [cytosol] + Cob(I)alamin [extracellular space] + H2O [cytosol] -> ADP [cytosol] + Cob(I)alamin [cytosol] + H+ [cytosol] + phosphate [cytosol]
   Genes: (CULC22_RS10860 or CULC22_RS11170) and unknown gene and (CULC22_RS10855 or CULC22_RS11165 or CULC22_RS00330) and unknown gene
   MetaNetX MNXR81871

19. Cob(II)alamin transport via ABC system
   ATP [cytosol] + Cob(II)alamin [extracellular space] + H2O [cytosol] -> ADP [cytosol] + Cob(II)alamin [cytosol] + H+ [cytosol] + phosphate [cytosol]
   Genes: (CULC22_RS11170 or CULC22_RS10860) and unknown gene and (CULC22_RS11165 or CULC22_RS10855 or CULC22_RS00330)
   MetaNetX MNXR79901

20. cadmium transport out via ABC system, EC 3.6.3.3, 3.6.3.46
   ATP [cytosol] + Cadmium [cytosol] + H2O [cytosol] -> ADP [cytosol] + Cadmium [extracellular space] + H+ [cytosol] + phosphate [cytosol]
   Genes: CULC22_RS11465 or CULC22_RS09420
   MetaNetX MNXR19981

21. cadmium transport out via antiport, reversible
   Cadmium [cytosol] + H+ [extracellular space] + potassium [extracellular space] <-> Cadmium [extracellular space] + H+ [cytosol] + potassium [cytosol]
   Genes: CULC22_RS04790
   MetaNetX MNXR79902

22. potassium transport via uniport reversible (facilitated diffusion)
   potassium [extracellular space] <-> potassium [cytosol]
   MetaNetX MNXR3189

23. potassium proton antiporter irreversible
   H+ [extracellular space] + potassium [cytosol] -> H+ [cytosol] + potassium [extracellular space]
   Genes: CULC22_RS00265 or CULC22_RS09705 or CULC22_RS09700

24. Zinc transport out via antiport
   H+ [extracellular space] + potassium [extracellular space] + Zinc [cytosol] <-> H+ [cytosol] + potassium [cytosol] + Zinc [extracellular space]
   Genes: CULC22_RS04790
   MetaNetX MNXR27629

25. zinc transport via ABC system, EC 3.6.3.5
   ATP [cytosol] + H2O [cytosol] + Zinc [extracellular space] -> ADP [cytosol] + H+ [cytosol] + phosphate [cytosol] + Zinc [cytosol]
   Genes: (CULC22_RS01840 or CULC22_RS02480) and unknown gene and CULC22_RS01850
   MetaNetX MNXR5385

26. L-cysteinylglycine transport via ABC system
   ATP [cytosol] + L-cysteinylglycine [extracellular space] + H2O [cytosol] -> ADP [cytosol] + L-cysteinylglycine [cytosol] + H+ [cytosol] + phosphate [cytosol]
   Genes: CULC22_RS02075 or (CULC22_RS04895 or CULC22_RS02070 or CULC22_RS11670) or (CULC22_RS10820 or CULC22_RS04095 or CULC22_RS08345) or (CULC22_RS06470 or CULC22_RS04905 or CULC22_RS02065)
   MetaNetX MNXR1130

27. choline transport via proton symport, reversible
   Choline [extracellular space] + H+ [extracellular space] <-> Choline [cytosol] + H+ [cytosol]
   Genes: CULC22_RS10220
   MetaNetX MNXR1146

28. CO2 Transporter via Diffusion
   CO2 [extracellular space] <-> CO2 [cytosol]
   MetaNetX MNXR96810

29. cobalt transport in/out via permease (no H+)
   Co2+ [cytosol] <-> Co2+ [extracellular space]
   Genes: CULC22_RS05415
   MetaNetX MNXR82021

30. Gemcitabine (2,2-difluorodeoxycytidine) Purine nucleoside ABC transporter
   ATP [cytosol] + Gemcitabine [extracellular space] + H2O [cytosol] -> ADP [cytosol] + Gemcitabine [cytosol] + H+ [cytosol] + phosphate [cytosol]

31. 2,2-Difluorodeoxyuridine export
   2,2-Difluorodeoxyuridine [cytosol] -> 2,2-Difluorodeoxyuridine [extracellular space]

32. iron (III) transport via ABC system, EC 3.6.3.30
   ATP [cytosol] + Fe3+ [extracellular space] + H2O [cytosol] -> ADP [cytosol] + Fe3+ [cytosol] + H+ [cytosol] + phosphate [cytosol]
   MetaNetX MNXR2227

33. iron (III) dicitrate transport via ABC system
   ATP [cytosol] + 2 Citrate [extracellular space] + Fe3+ [extracellular space] + H2O [cytosol] -> ADP [cytosol] + 2 Citrate [cytosol] + Fe3+ [cytosol] + H+ [cytosol] + phosphate [cytosol]
   Genes: CULC22_RS05310 or CULC22_RS05320
   MetaNetX MNXR2236

34. formate transport via diffusion
   Formate [extracellular space] <-> Formate [cytosol]

35. D-fructose transport via PEP:Pyr PTS
   D-Fructose [extracellular space] + Phosphoenolpyruvate [cytosol] -> D-Fructose 1-phosphate [cytosol] + Pyruvate [cytosol]
   Genes: CULC22_RS06820 and CULC22_RS06820 and CULC22_RS06820 and CULC22_RS06805 and unknown gene
   MetaNetX MNXR82881

36. Galactitol transport via PEP:Pyr PTS
   galactitol [extracellular space] + Phosphoenolpyruvate [cytosol] -> Galactitol 1-phosphate [cytosol] + Pyruvate [cytosol]
   Genes: unknown genes and CULC22_RS06805 and unknown gene
   MetaNetX MNXR2532

37. D-glucosamine transport via PEP:Pyr PTS
   D-Glucosamine [extracellular space] + Phosphoenolpyruvate [cytosol] -> D-Glucosamine 6-phosphate [cytosol] + Pyruvate [cytosol]
   Genes: unknown gene and CULC22_RS06805
   MetaNetX MNXR2545

38. Glycoaldehydye reversible transport
   glycolaldehyde [extracellular space] <-> glycolaldehyde [cytosol]
   MetaNetX MNXR2566

39. D-glucose transport via ABC system, EC 3.6.3.17
   ATP [cytosol] + D-glucose [extracellular space] + H2O [cytosol] -> ADP [cytosol] + D-glucose [cytosol] + H+ [cytosol] + phosphate [cytosol]
   MetaNetX MNXR93922

40. D-glucose transport via PEP:Pyr PTS
   D-glucose [extracellular space] + Phosphoenolpyruvate [cytosol] -> D-Glucose 6-phosphate [cytosol] + Pyruvate [cytosol]
   Genes: unknown genes and CULC22_RS06805 and unknown genes
   MetaNetX MNXR93928

41. L-glutamate transport via proton symport, reversible
   L-glutamate [extracellular space] + H+ [extracellular space] <-> L-glutamate [cytosol] + H+ [cytosol]
   Genes: CULC22_RS11765 or CULC22_RS10210
   MetaNetX MNXR31615

42. Glycyl-L-asparagine transport via ABC system
   ATP [cytosol] + Glycyl-L-asparagine [extracellular space] + H2O [cytosol] -> ADP [cytosol] + Glycyl-L-asparagine [cytosol] + H+ [cytosol] + phosphate [cytosol]
   Genes: CULC22_RS02075 or (CULC22_RS02070 or CULC22_RS11670 or CULC22_RS04895) or (CULC22_RS04095 or CULC22_RS10820 or CULC22_RS08345) or (CULC22_RS02065 or CULC22_RS04905 or CULC22_RS06470)
   MetaNetX MNXR66738

43. Glycyl-L-aspartate transport via ABC system
   ATP [cytosol] + Glycyl-L-aspartate [extracellular space] + H2O [cytosol] -> ADP [cytosol] + Glycyl-L-aspartate [cytosol] + H+ [cytosol] + phosphate [cytosol]
   Genes: CULC22_RS02075 or (CULC22_RS04895 or CULC22_RS11670 or CULC22_RS02070) or (CULC22_RS04095 or CULC22_RS10820 or CULC22_RS08345) or (CULC22_RS04905 or CULC22_RS06470 or CULC22_RS02065)
   MetaNetX MNXR66732

44. Glycine betaine transport via ABC system
   ATP [cytosol] + glycine betaine [extracellular space] + H2O [cytosol] -> ADP [cytosol] + glycine betaine [cytosol] + H+ [cytosol] + phosphate [cytosol]
   Genes: CULC22_RS00420 or CULC22_RS00690 or CULC22_RS00410
   MetaNetX MNXR2744

45. glycerol-3-phosphate transport in via proton symport irreversible
   Glycerol 3-phosphate [extracellular space] + H+ [extracellular space] -> Glycerol 3-phosphate [cytosol] + H+ [cytosol]
   Genes: CULC22_RS11150 or CULC22_RS01175

46. Gly-Cys ABC transporter
   ATP [cytosol] + Gly-Cys [extracellular space] + H2O [cytosol] -> ADP [cytosol] + Gly-Cys [cytosol] + H+ [cytosol] + phosphate [cytosol]
   Genes: CULC22_RS02075 or (CULC22_RS11670 or CULC22_RS02070 or CULC22_RS04895) or (CULC22_RS04095 or CULC22_RS10820 or CULC22_RS08345) or (CULC22_RS02065 or CULC22_RS04905 or CULC22_RS06470)
   MetaNetX MNXR29608

47. Glycerol Transport via Channel
   Glycerol [cytosol] <-> Glycerol [extracellular space]
   Genes: CULC22_RS00665
   MetaNetX MNXR100343

48. Glycyl-L-glutamine transport via ABC system
   ATP [cytosol] + Glycyl-L-glutamine [extracellular space] + H2O [cytosol] -> ADP [cytosol] + Glycyl-L-glutamine [cytosol] + H+ [cytosol] + phosphate [cytosol]
   Genes: CULC22_RS02075 or (CULC22_RS04895 or CULC22_RS11670 or CULC22_RS02070) or (CULC22_RS04095 or CULC22_RS10820 or CULC22_RS08345) or (CULC22_RS02065 or CULC22_RS04905 or CULC22_RS06470)
   MetaNetX MNXR66739

49. Glycyl-L-glutamate transport via ABC system
   ATP [cytosol] + Glycyl-L-glutamate [extracellular space] + H2O [cytosol] -> ADP [cytosol] + Glycyl-L-glutamate [cytosol] + H+ [cytosol] + phosphate [cytosol]
   Genes: CULC22_RS02075 or (CULC22_RS11670 or CULC22_RS02070 or CULC22_RS04895) or (CULC22_RS04095 or CULC22_RS10820 or CULC22_RS08345) or (CULC22_RS04905 or CULC22_RS06470 or CULC22_RS02065)
   MetaNetX MNXR66729

50. Transport of Glycylleucine by the Apical Pept1 Amino Acid Transporters
   Glycylleucine [extracellular space] + H+ [extracellular space] -> Glycylleucine [cytosol] + H+ [cytosol]
   Genes: CULC22_RS02075 or (CULC22_RS04895 or CULC22_RS02070 or CULC22_RS11670) or (CULC22_RS08345 or CULC22_RS10820 or CULC22_RS04095) or (CULC22_RS02065 or CULC22_RS06470 or CULC22_RS04905)
   MetaNetX MNXR100350

51. Glycyl-L-methionine transport via ABC system
   ATP [cytosol] + Glycyl-L-methionine [extracellular space] + H2O [cytosol] -> ADP [cytosol] + Glycyl-L-methionine [cytosol] + H+ [cytosol] + phosphate [cytosol]
   Genes: CULC22_RS02075 or (CULC22_RS02070 or CULC22_RS11670 or CULC22_RS04895) or (CULC22_RS10820 or CULC22_RS04095 or CULC22_RS08345) or (CULC22_RS02065 or CULC22_RS06470 or CULC22_RS04905)
   MetaNetX MNXR66730

52. Glycyl-L-phenylalanine transport via ABC system
   ATP [cytosol] + Glycylphenylalanine [extracellular space] + H2O [cytosol] -> ADP [cytosol] + Glycylphenylalanine [cytosol] + H+ [cytosol] + phosphate [cytosol]
   Genes: CULC22_RS02075 or (CULC22_RS02070 or CULC22_RS11670 or CULC22_RS04895) or (CULC22_RS08345 or CULC22_RS10820 or CULC22_RS04095) or (CULC22_RS06470 or CULC22_RS04905 or CULC22_RS02065)
   MetaNetX MNXR29610

53. Glycyl-L-proline transport via ABC system
   ATP [cytosol] + Glycylproline [extracellular space] + H2O [cytosol] -> ADP [cytosol] + Glycylproline [cytosol] + H+ [cytosol] + phosphate [cytosol]
   Genes: CULC22_RS02075 or (CULC22_RS04895 or CULC22_RS02070 or CULC22_RS11670) or (CULC22_RS10820 or CULC22_RS04095 or CULC22_RS08345) or (CULC22_RS04905 or CULC22_RS06470 or CULC22_RS02065)
   MetaNetX MNXR27780

54. Glycyl-L-tyrosine transport via ABC system
   ATP [cytosol] + Glycyl-L-tyrosine [extracellular space] + H2O [cytosol] -> ADP [cytosol] + Glycyl-L-tyrosine [cytosol] + H+ [cytosol] + phosphate [cytosol]
   Genes: CULC22_RS02075 or (CULC22_RS11670 or CULC22_RS02070 or CULC22_RS04895) or (CULC22_RS08345 or CULC22_RS04095 or CULC22_RS10820) or (CULC22_RS06470 or CULC22_RS04905 or CULC22_RS02065)
   MetaNetX MNXR29611

55. H2O Transport via Diffusion
   H2O [extracellular space] <-> H2O [cytosol]
   MetaNetX MNXR98641

56. Heme transport via ABC system, EC 3.6.3.41
   ATP [cytosol] + H2O [cytosol] + Protoheme [extracellular space] -> ADP [cytosol] + H+ [cytosol] + Protoheme [cytosol] + phosphate [cytosol]
   MetaNetX MNXR76153

57. Mercury (Hg+2) ABC transporter
   ATP [cytosol] + H2O [cytosol] + Hg2+ [cytosol] -> ADP [cytosol] + H+ [cytosol] + Hg2+ [extracellular space] + phosphate [cytosol]
   Genes: CULC22_RS09420 or CULC22_RS11465
   MetaNetX MNXR2956

58. Hydroxymethylpyrimidine transport via ABC
   4-Amino-5-hydroxymethyl-2-methylpyrimidine [extracellular space] + ATP [cytosol] + H2O [cytosol] -> 4-Amino-5-hydroxymethyl-2-methylpyrimidine [cytosol] + ADP [cytosol] + H+ [cytosol] + phosphate [cytosol]
   Genes: 945712.3.839_26.peg or 945712.3.841_29.peg or 945712.3.842_28.peg

59. Hypoxanthine Transport
   Hypoxanthine [extracellular space] <-> Hypoxanthine [cytosol]
   Genes: CULC22_RS03260
   MetaNetX MNXR100749

60. L-isoleucine reversible transport via proton symport
   H+ [extracellular space] + L-isoleucine [extracellular space] <-> H+ [cytosol] + L-isoleucine [cytosol]
   Genes: CULC22_RS08315
   MetaNetX MNXR3095

61. L-leucine reversible transport via proton symport
   H+ [extracellular space] + L-leucine [extracellular space] <-> H+ [cytosol] + L-leucine [cytosol]
   Genes: CULC22_RS08315
   MetaNetX MNXR3223

62. L-Lactate Reversible Transport via Proton Symport
   H+ [extracellular space] + L-lactate [extracellular space] <-> H+ [cytosol] + L-lactate [cytosol]
   Genes: CULC22_RS04465
   MetaNetX MNXR101277

63. maltohexaose transport via ABC system
   ATP [cytosol] + H2O [cytosol] + Maltohexaose [extracellular space] -> ADP [cytosol] + H+ [cytosol] + Maltohexaose [cytosol] + phosphate [cytosol]
   Genes: (CULC22_RS02790 or CULC22_RS02170) or (CULC22_RS02785 or CULC22_RS02175) or CULC22_RS02195 or (CULC22_RS02165 or CULC22_RS02795)
   MetaNetX MNXR55687

64. Maltotriose transport via ABC system, EC 3.6.3
   ATP [cytosol] + H2O [cytosol] + maltotriose [extracellular space] -> ADP [cytosol] + H+ [cytosol] + maltotriose [cytosol] + phosphate [cytosol]
   Genes: (CULC22_RS02165 or CULC22_RS02795) and (CULC22_RS02175 or CULC22_RS02785) and (CULC22_RS02790 or CULC22_RS02170) and CULC22_RS02195
   MetaNetX MNXR55689

65. maltose transport via ABC system, EC 3.6.3.19
   ATP [cytosol] + H2O [cytosol] + Maltose [extracellular space] -> ADP [cytosol] + H+ [cytosol] + Maltose [cytosol] + phosphate [cytosol]
   Genes: CULC22_RS02195 or ((CULC22_RS02785 or CULC22_RS02175) and (CULC22_RS02790 or CULC22_RS02170) and (CULC22_RS02165 or CULC22_RS02795))
   MetaNetX MNXR3403

66. maltose transport via PEP:Pyr PTS
   Maltose [extracellular space] + Phosphoenolpyruvate [cytosol] -> Maltose 6-phosphate [cytosol] + Pyruvate [cytosol]
   Genes: unknown gene and CULC22_RS06805 and unknown genes
   MetaNetX MNXR3404

67. L-malate reversible transport via proton symport
   H+ [extracellular space] + L-malate [extracellular space] <-> H+ [cytosol] + L-malate [cytosol]
   MetaNetX MNXR3409

68. mannose transport via ABC transporter
   ATP [cytosol] + H2O [cytosol] + D-Mannose [extracellular space] -> ADP [cytosol] + H+ [cytosol] + D-Mannose [cytosol] + phosphate [cytosol]

69. D-mannose transport via PEP:Pyr PTS
   D-Mannose [extracellular space] + Phosphoenolpyruvate [cytosol] -> D-Mannose 6-phosphate [cytosol] + Pyruvate [cytosol]
   Genes: CULC22_RS07290 and CULC22_RS07290 and CULC22_RS07290 and unknown gene and CULC22_RS06805
   MetaNetX MNXR3429

70. L-methionyl-L-alanine transport via ABC system
   ATP [cytosol] + H2O [cytosol] + L-methionyl-L-alanine [extracellular space] -> ADP [cytosol] + H+ [cytosol] + L-methionyl-L-alanine [cytosol] + phosphate [cytosol]
   Genes: CULC22_RS02075 or (CULC22_RS04895 or CULC22_RS02070 or CULC22_RS11670) or (CULC22_RS08345 or CULC22_RS04095 or CULC22_RS10820) or (CULC22_RS02065 or CULC22_RS06470 or CULC22_RS04905)
   MetaNetX MNXR79907

71. D-methionine transport via ABC system
   ATP [cytosol] + H2O [cytosol] + D-Methionine [extracellular space] -> ADP [cytosol] + H+ [cytosol] + D-Methionine [cytosol] + phosphate [cytosol]
   Genes: CULC22_RS02450 and unknown gene and (WP_013910872.1 or WP_013910873.1 or CULC22_RS02465 or CULC22_RS02460)
   MetaNetX MNXR3489

72. L-methionine S-oxide transport via ABC system
   ATP [cytosol] + H2O [cytosol] + L-Methionine Sulfoxide [extracellular space] -> ADP [cytosol] + H+ [cytosol] + L-Methionine Sulfoxide [cytosol] + phosphate [cytosol]
   Genes: CULC22_RS02450 and (CULC22_RS02460 or CULC22_RS02465 or WP_013910873.1 or WP_013910872.1) and unknown gene
   MetaNetX MNXR3496

73. L-methionine R-oxide transport via ABC system
   ATP [cytosol] + H2O [cytosol] + L-methionine-R-sulfoxide [extracellular space] -> ADP [cytosol] + H+ [cytosol] + L-methionine-R-sulfoxide [cytosol] + phosphate [cytosol]
   Genes: unknown gene and (CULC22_RS02460 or WP_013910873.1 or WP_013910872.1 or CULC22_RS02465) and CULC22_RS02450
   MetaNetX MNXR27805

74. L-methionine transport via ABC system
   ATP [cytosol] + H2O [cytosol] + L-methionine [extracellular space] -> ADP [cytosol] + H+ [cytosol] + L-methionine [cytosol] + phosphate [cytosol]
   Genes: 945712.3.505_24.peg or 945712.3.506_23.peg or 945712.3.507_25.peg or 945712.3.508_25.peg
   MetaNetX MNXR3503

75. Menaquinone Secretion/ Uptake (Menaquinone 8)
   Menaquinone 8 [cytosol] <-> Menaquinone 8 [extracellular space]

76. mannitol transport via PEP:Pyr PTS
   D-Mannitol [extracellular space] + Phosphoenolpyruvate [cytosol] -> D-Mannitol 1-phosphate [cytosol] + Pyruvate [cytosol]
   Genes: CULC22_RS06805 and unknown genes
   MetaNetX MNXR38088

77. manganese transport via ABC system, EC 3.6.3.35
   ATP [cytosol] + H2O [cytosol] + Mn2+ [extracellular space] -> ADP [cytosol] + H+ [cytosol] + Mn2+ [cytosol] + phosphate [cytosol]
   Genes: CULC22_RS01855 and unknown genes
   MetaNetX MNXR19986

78. Uptake of Nicotinic Acid
   Nicotinate [extracellular space] -> Nicotinate [cytosol]
   Genes: 945712.3.2357.peg
   MetaNetX MNXR3743

79. Sodium Proton Antiporter (H:Na Is 1:1)
   H+ [extracellular space] + Sodium [cytosol] <-> H+ [cytosol] + Sodium [extracellular space]
   Genes: CULC22_RS03345 or (CULC22_RS03345 and unknown gene)
   MetaNetX MNXR101803

80. Transport of Ammonium ion, EC 3.2.1.18
   Ammonium [extracellular space] <-> Ammonium [cytosol]
   MetaNetX MNXR82602

81. O2 transport in via diffusion
   O2 [extracellular space] -> O2 [cytosol]

82. Oxalate secretion by diffusion
   oxalate(2-) [cytosol] -> oxalate(2-) [extracellular space]

83. Lead (Pb+2) ABC transporter
   ATP [cytosol] + H2O [cytosol] + Lead [cytosol] -> ADP [cytosol] + H+ [cytosol] + Lead [extracellular space] + phosphate [cytosol]
   Genes: CULC22_RS09420 or CULC22_RS11465
   MetaNetX MNXR94339

84. L-phenylalanine reversible transport via proton symport
   H+ [extracellular space] + L-phenylalanine [extracellular space] <-> H+ [cytosol] + L-phenylalanine [cytosol]
   Genes: 945712.3.864_17.peg or 945712.3.866_17.peg
   MetaNetX MNXR29122

85. pimelate transport via diffusion, reversible
   Pimelate [extracellular space] <-> Pimelate [cytosol]

86. phosphate transport via ABC system, EC 3.6.3.27
   ATP [cytosol] + H2O [cytosol] + phosphate [extracellular space] -> ADP [cytosol] + H+ [cytosol] + 2 phosphate [cytosol]
   Genes: CULC22_RS09590 and CULC22_RS09580 and CULC22_RS09585 and CULC22_RS09595
   MetaNetX MNXR4293

87. Transport of Orthophosphate, EC 3.2.1.18
   H+ [extracellular space] + phosphate [extracellular space] <-> H+ [cytosol] + phosphate [cytosol]
   Genes: CULC22_RS10825
   MetaNetX MNXR4295

88. Pantothenate sodium symporter
   Sodium [extracellular space] + (R)-Pantothenate [extracellular space] -> Sodium [cytosol] + (R)-Pantothenate [cytosol]
   Genes: 945712.3.906.peg
   MetaNetX MNXR103054

89. Propionate transport via proton symport reversible
   H+ [cytosol] + Propionate [cytosol] <-> H+ [extracellular space] + Propionate [extracellular space]

90. Diphosphate export via proton symport
   H+ [cytosol] + Diphosphate [cytosol] -> H+ [extracellular space] + Diphosphate [extracellular space]
   Genes: CULC22_RS10825
   MetaNetX MNXR29077

91. L-proline transport via ABC system
   ATP [cytosol] + H2O [cytosol] + L-proline [extracellular space] -> ADP [cytosol] + H+ [cytosol] + phosphate [cytosol] + L-proline [cytosol]
   Genes: CULC22_RS00420 or CULC22_RS00690
   MetaNetX MNXR4453

92. proline transporter
   Sodium [extracellular space] + L-proline [extracellular space] <-> Sodium [cytosol] + L-proline [cytosol]
   Genes: CULC22_RS04390
   MetaNetX MNXR4455

93. salicin transport via PEP:Pyr PTS
   Phosphoenolpyruvate [cytosol] + Salicin [extracellular space] -> Pyruvate [cytosol] + Salicin 6-phosphate [cytosol]
   Genes: CULC22_RS05040 and CULC22_RS05040 and unknown gene and CULC22_RS05040 and CULC22_RS06805
   MetaNetX MNXR55898

94. D sorbitol transport via PEPPyr PTS
   Phosphoenolpyruvate [cytosol] + D-glucitol [extracellular space] -> Pyruvate [cytosol] + D-Sorbitol 6-phosphate [cytosol]
   Genes: unknown genes and CULC22_RS06805 and unknown genes
   MetaNetX MNXR4785

95. sulfate transport in via proton symport
   H+ [extracellular space] + sulfate [extracellular space] <-> H+ [cytosol] + sulfate [cytosol]
   MetaNetX MNXR4870

96. spermidine transport via ABC system, EC 3.6.3.31
   ATP [cytosol] + H2O [cytosol] + Spermidine [extracellular space] -> ADP [cytosol] + H+ [cytosol] + phosphate [cytosol] + Spermidine [cytosol]
   MetaNetX MNXR29075

97. succinate transport via proton symport
   H+ [extracellular space] + Succinate [extracellular space] <-> H+ [cytosol] + Succinate [cytosol]
   MetaNetX MNXR4949

98. sucrose transport via PEP:Pyr PTS, EC 2.7.1.69
   Phosphoenolpyruvate [cytosol] + Sucrose [extracellular space] -> Pyruvate [cytosol] + Sucrose 6-phosphate [cytosol]
   Genes: unknown genes and CULC22_RS06805 and unknown gene
   MetaNetX MNXR4963

99. trehalose transport via PEP:Pyr PTS, EC 2.7.1.69
   Phosphoenolpyruvate [cytosol] + Trehalose [extracellular space] -> Pyruvate [cytosol] + alpha,alpha-Trehalose 6-phosphate [cytosol]
   Genes: CULC22_RS06805 and unknown genes
   MetaNetX MNXR5126

100. L-tryptophan reversible transport via proton symport
   H+ [extracellular space] + L-tryptophan [extracellular space] <-> H+ [cytosol] + L-tryptophan [cytosol]
   Genes: 945712.3.864_17.peg or 945712.3.866_17.peg
   MetaNetX MNXR5145

101. L-tyrosine reversible transport via proton symport
   H+ [extracellular space] + L-tyrosine [extracellular space] <-> H+ [cytosol] + L-tyrosine [cytosol]
   Genes: 945712.3.864_17.peg or 945712.3.866_17.peg
   MetaNetX MNXR5180

102. uracil transport in via proton symport
   H+ [extracellular space] + uracil [extracellular space] -> H+ [cytosol] + uracil [cytosol]
   Genes: CULC22_RS06845

103. L-valine reversible transport via proton symport
   H+ [extracellular space] + L-valine [extracellular space] <-> H+ [cytosol] + L-valine [cytosol]
   Genes: CULC22_RS08315
   MetaNetX MNXR5323

104. xanthine transport in via proton symport
   H+ [extracellular space] + Xanthine [extracellular space] -> H+ [cytosol] + Xanthine [cytosol]
   Genes: CULC22_RS09750

105. Postulated Transport Reaction
   Riboflavin [extracellular space] <-> Riboflavin [cytosol]
   Genes: 945712.3.770.peg
   MetaNetX MNXR104033

106. Major Facilitator (Mfs) Tcdb:2.A.18.6.3
   L-glutamate [extracellular space] + Sodium [extracellular space] -> L-glutamate [cytosol] + Sodium [cytosol]
   Genes: CULC22_RS11765 or CULC22_RS10210

107. Y+Lat2 Utilized Transport
   L-arginine [extracellular space] + Ornithine [cytosol] <-> L-arginine [cytosol] + Ornithine [extracellular space]
   Genes: 945712.3.794.peg
   MetaNetX MNXR30738

108. Major Facilitator(MFS) TCDB:2.A.1.14.6
   Chloride [extracellular space] <-> Chloride [cytosol]
   MetaNetX MNXR1218

109. Major Facilitator (Mfs) Tcdb:2.A.18.8.1
   H+ [extracellular space] + L-serine [extracellular space] -> H+ [cytosol] + L-serine [cytosol]
   Genes: CULC22_RS02100

110. Major Facilitator (Mfs) Tcdb:2.A.1.44.1
   L-serine [extracellular space] <-> L-serine [cytosol]
   Genes: 945712.3.433_12.peg
   MetaNetX MNXR104354

111. Copper transport via ABC system, EC 3.6.3.4
   ATP [cytosol] + Cu2+ [extracellular space] + H2O [cytosol] -> ADP [cytosol] + Cu2+ [cytosol] + H+ [cytosol] + phosphate [cytosol]
   Genes: CULC22_RS11465 or CULC22_RS09420 or CULC22_RS01615
   MetaNetX MNXR19990

112. Copper export via ATPase, EC 3.6.3, 3.6.3.4
   ATP [cytosol] + Cu2+ [cytosol] + H2O [cytosol] -> ADP [cytosol] + Cu2+ [extracellular space] + H+ [cytosol] + phosphate [cytosol]
   Genes: CULC22_RS11465 or CULC22_RS09420 or CULC22_RS01615
   MetaNetX MNXR19990

113. magnesium transport via ABC system, EC 3.6.3.2
   ATP [cytosol] + H2O [cytosol] + magnesium [extracellular space] -> ADP [cytosol] + H+ [cytosol] + magnesium [cytosol] + phosphate [cytosol]
   MetaNetX MNXR3513

114. magnesium transport in/out via permease (no H+)
   magnesium [cytosol] <-> magnesium [extracellular space]
   Genes: (WP_013910476.1 or WP_013911226.1) or CULC22_RS05415
   MetaNetX MNXR3516